One subsystem of 16bestgem Ectocarpus crouaniorum 2c MALE, a genome-scale metabolic model of Ectocarpus crouaniorum: 6 reactions and 24 genes.

1. L-Alanine:2-oxoglutarate aminotransferase
   2-oxoglutarate + L-alanine <-> L-glutamate + pyruvate  (cytosol)
   Genes: (E_crouaniorum_2c_M_contig17_3725_1) or (E_crouaniorum_2c_M_contig23_6857_1) or (E_crouaniorum_2c_M_contig23_6857_1 and E_crouaniorum_2c_M_contig17_3725_1) or (E_crouaniorum_2c_M_contig22_6707_1 and E_crouaniorum_2c_M_contig12_2195_1)

2. L-Aspartate:2-oxoglutarate aminotransferase
   L-aspartate + 2-oxoglutarate <-> oxaloacetate + L-glutamate  (cytosol)
   Genes: (E_crouaniorum_2c_M_contig32_9905_1) or (E_crouaniorum_2c_M_contig17_3731_1) or (E_crouaniorum_2c_M_contig54_14798_1) or (E_crouaniorum_2c_M_contig34_10365_1) or (E_crouaniorum_2c_M_contig2_5326_1) or (E_crouaniorum_2c_M_contig9_17579_1)

3. phosphoenolpyruvate carboxykinase
   oxaloacetate + GTP <-> CO2 + phosphoenolpyruvate + GDP  (cytosol)
   Genes: (E_crouaniorum_2c_M_contig22_6505_1) or (E_crouaniorum_2c_M_contig4_12181_1) or (E_crouaniorum_2c_M_contig28_8403_1)

4. ATP:pyruvate O2-phosphotransferase
   H+ + phosphoenolpyruvate + ADP -> pyruvate + ATP  (cytosol)
   Genes: (E_crouaniorum_2c_M_contig35_10723_1) or (E_crouaniorum_2c_M_contig1_83_1) or (E_crouaniorum_2c_M_contig21_6220_1) or (E_crouaniorum_2c_M_contig1_728_1) or (E_crouaniorum_2c_M_contig2_5130_1)

5. phosphoenolpyruvate carboxykinase
   oxaloacetate + ITP <-> CO2 + phosphoenolpyruvate + IDP  (cytosol)
   Genes: (E_crouaniorum_2c_M_contig4_12181_1) or (E_crouaniorum_2c_M_contig22_6505_1) or (E_crouaniorum_2c_M_contig28_8403_1)

6. (S)-malate:NAD+ oxidoreductase
   (S)-malate + NAD+ <-> oxaloacetate + NADH + H+  (cytosol)
   Genes: (E_crouaniorum_2c_M_contig4_12049_1) or (E_crouaniorum_2c_M_contig31_9759_1 and E_crouaniorum_2c_M_contig11_1734_1) or (E_crouaniorum_2c_M_contig10_1329_1) or (E_crouaniorum_2c_M_contig4_11618_1) or (E_crouaniorum_2c_M_contig31_9759_1) or (E_crouaniorum_2c_M_contig11_1734_1) or (E_crouaniorum_2c_M_contig22_6544_1)

Genes: E_crouaniorum_2c_M_contig22_6505_1, E_crouaniorum_2c_M_contig4_12181_1, E_crouaniorum_2c_M_contig28_8403_1, E_crouaniorum_2c_M_contig17_3725_1, E_crouaniorum_2c_M_contig23_6857_1, E_crouaniorum_2c_M_contig22_6707_1, E_crouaniorum_2c_M_contig12_2195_1, E_crouaniorum_2c_M_contig32_9905_1, E_crouaniorum_2c_M_contig17_3731_1, E_crouaniorum_2c_M_contig54_14798_1, E_crouaniorum_2c_M_contig34_10365_1, E_crouaniorum_2c_M_contig2_5326_1, E_crouaniorum_2c_M_contig9_17579_1, E_crouaniorum_2c_M_contig4_12049_1, E_crouaniorum_2c_M_contig31_9759_1, E_crouaniorum_2c_M_contig11_1734_1, E_crouaniorum_2c_M_contig10_1329_1, E_crouaniorum_2c_M_contig4_11618_1, E_crouaniorum_2c_M_contig22_6544_1, E_crouaniorum_2c_M_contig35_10723_1, E_crouaniorum_2c_M_contig1_83_1, E_crouaniorum_2c_M_contig21_6220_1, E_crouaniorum_2c_M_contig1_728_1, E_crouaniorum_2c_M_contig2_5130_1

Subsystem: anaerobic energy metabolism (invertebrates, cytosol)